Pathway: Purine metabolism - Aspergillus niger (black aspergilli)
KEGG pathway ang00230
Organism: Aspergillus niger (black aspergilli) (Eukaryotes > Fungi > Ascomycetes > Eurotiomycetes)
Projected from a reference pathway through KEGG orthologs, so not all of it need apply to this organism.
Only part of this genome's gene assignments is listed here.
Class: Metabolism > Nucleotide metabolism

## Deoxyribonucleotide biosynthesis, ADP/GDP/CDP/UDP => dATP/dGTP/dCTP/dUTP (module M00053, complete in this genome)
1. ADP => dADP. dADP + Thioredoxin disulfide + H2O <=> Thioredoxin + ADP (R02017, EC 1.17.4.1). Catalysed by ribonucleoside-diphosphate reductase subunit M1: An04g01080; ribonucleoside-diphosphate reductase subunit M2: An14g06870.
2. dADP <=> dATP. ATP + dADP <=> ADP + dATP (R01137, EC 2.7.4.6). Catalysed by nucleoside-diphosphate kinase: An09g05870.
3. New starting compound: GDP => dGDP. dGDP + Thioredoxin disulfide + H2O <=> GDP + Thioredoxin (R02019, EC 1.17.4.1). Catalysed by ribonucleoside-diphosphate reductase subunit M1: An04g01080; ribonucleoside-diphosphate reductase subunit M2: An14g06870.
4. dGDP <=> dGTP. ATP + dGDP <=> ADP + dGTP (R01857, EC 2.7.4.6). Catalysed by nucleoside-diphosphate kinase: An09g05870.
5. New starting compound: CDP => dCDP. dCDP + Thioredoxin disulfide + H2O <=> Thioredoxin + CDP (R02024, EC 1.17.4.1). Catalysed by ribonucleoside-diphosphate reductase subunit M1: An04g01080; ribonucleoside-diphosphate reductase subunit M2: An14g06870.
6. dCDP => dCTP. ATP + dCDP <=> ADP + dCTP (R02326, EC 2.7.4.6). Catalysed by nucleoside-diphosphate kinase: An09g05870.
7. New starting compound: UDP => dUDP. dUDP + Thioredoxin disulfide + H2O <=> Thioredoxin + UDP (R02018, EC 1.17.4.1). Catalysed by ribonucleoside-diphosphate reductase subunit M1: An04g01080; ribonucleoside-diphosphate reductase subunit M2: An14g06870.
8. dUDP => dUTP. ATP + dUDP <=> ADP + dUTP (R02331, EC 2.7.4.6). Catalysed by nucleoside-diphosphate kinase: An09g05870.

## Adenine ribonucleotide biosynthesis, IMP => ADP,ATP (module M00049, complete in this genome)
1. IMP => N6-(1,2-Dicarboxyethyl)-AMP. GTP + IMP + L-Aspartate <=> GDP + Orthophosphate + N6-(1,2-Dicarboxyethyl)-AMP (R01135, EC 6.3.4.4). Catalysed by adenylosuccinate synthase: An01g13920.
2. N6-(1,2-Dicarboxyethyl)-AMP => AMP. N6-(1,2-Dicarboxyethyl)-AMP <=> Fumarate + AMP (R01083, EC 4.3.2.2). Catalysed by adenylosuccinate lyase: An02g04020.
3. AMP <=> ADP. Reaction R00127 or R00333.
4. ADP <=> ATP. ATP + NDP <=> ADP + Nucleoside triphosphate (R00331, EC 2.7.4.6). Catalysed by nucleoside-diphosphate kinase: An09g05870.

## Purine degradation, xanthine => urea (module M00546, partly present)
1. Xanthine => Urate. Xanthine + NAD+ + H2O <=> Urate + NADH + H+ (R02103, EC 1.17.1.4). Catalysed by xanthine dehydrogenase/oxidase: An03g01530, An04g05440. Alternatively: Xanthine + H2O + Oxygen <=> Urate + Hydrogen peroxide (R02107, EC 1.17.3.2). Catalysed by xanthine dehydrogenase/oxidase: An03g01530, An04g05440.
2. Urate => 5-Hydroxyisourate. Urate + Oxygen + H2O <=> 5-Hydroxyisourate + Hydrogen peroxide (R02106, EC 1.7.3.3). Catalysed by urate oxidase: An02g06030, An03g02330.
3. 5-Hydroxyisourate => 5-Hydroxy-2-oxo-4-ureido-2,5-dihydro-1H-imidazole-5-carboxylate. 5-Hydroxyisourate + H2O <=> 5-Hydroxy-2-oxo-4-ureido-2,5-dihydro-1H-imidazole-5-carboxylate (R06601, EC 3.5.2.17). Catalysed by 5-hydroxyisourate hydrolase: An02g07080.
4. 5-Hydroxy-2-oxo-4-ureido-2,5-dihydro-1H-imidazole-5-carboxylate => (S)-Allantoin. Reaction R06604.
5. (S)-Allantoin <=> Allantoate. Reaction R02425.
6. Allantoate <=> Urea. Allantoate + H2O <=> (S)-Ureidoglycolate + Urea (R02422, EC 3.5.3.4). Catalysed by allantoicase: An02g08520.

## Further reactions
* 5-Phospho-alpha-D-ribose 1-diphosphate + L-Glutamine => 5-Phosphoribosylamine. 5-Phosphoribosylamine + Diphosphate + L-Glutamate <=> L-Glutamine + 5-Phospho-alpha-D-ribose 1-diphosphate + H2O (R01072, EC 2.4.2.14). Catalysed by amidophosphoribosyltransferase: An15g01760.
* 1-(5-Phospho-D-ribosyl)-5-amino-4-imidazolecarboxylate <=> 1-(5'-Phosphoribosyl)-5-amino-4-(N-succinocarboxamide)-imidazole. ATP + 1-(5-Phospho-D-ribosyl)-5-amino-4-imidazolecarboxylate + L-Aspartate <=> ADP + Orthophosphate + 1-(5'-Phosphoribosyl)-5-amino-4-(N-succinocarboxamide)-imidazole (R04591, EC 6.3.2.6). Catalysed by phosphoribosylaminoimidazole-succinocarboxamide synthase: An11g10150.
* 1-(5'-Phosphoribosyl)-5-amino-4-(N-succinocarboxamide)-imidazole <=> 1-(5'-Phosphoribosyl)-5-amino-4-imidazolecarboxamide. 1-(5'-Phosphoribosyl)-5-amino-4-(N-succinocarboxamide)-imidazole <=> Fumarate + 1-(5'-Phosphoribosyl)-5-amino-4-imidazolecarboxamide (R04559, EC 4.3.2.2). Catalysed by adenylosuccinate lyase: An02g04020.
* 1-(5'-Phosphoribosyl)-5-amino-4-imidazolecarboxamide => 1-(5'-Phosphoribosyl)-5-formamido-4-imidazolecarboxamide. 10-Formyltetrahydrofolate + 1-(5'-Phosphoribosyl)-5-amino-4-imidazolecarboxamide <=> Tetrahydrofolate + 1-(5'-Phosphoribosyl)-5-formamido-4-imidazolecarboxamide (R04560, EC 2.1.2.3). Catalysed by phosphoribosylaminoimidazolecarboxamide formyltransferase / IMP cyclohydrolase: An04g02060.
* 1-(5'-Phosphoribosyl)-5-formamido-4-imidazolecarboxamide <=> IMP. IMP + H2O <=> 1-(5'-Phosphoribosyl)-5-formamido-4-imidazolecarboxamide (R01127, EC 3.5.4.10). Catalysed by phosphoribosylaminoimidazolecarboxamide formyltransferase / IMP cyclohydrolase: An04g02060.
* AMP => IMP. AMP + H2O <=> IMP + Ammonia (R00181, EC 3.5.4.6). Catalysed by AMP deaminase: An03g06970.
* Adenosine => Inosine. Adenosine + H2O <=> Inosine + Ammonia (R01560, EC 3.5.4.4). Catalysed by adenosine deaminase: An16g02890; adenosine deaminase CECR1: An08g10280.
* Hypoxanthine => Xanthine. Hypoxanthine + NAD+ + H2O <=> Xanthine + NADH + H+ (R01768, EC 1.17.1.4). Catalysed by xanthine dehydrogenase/oxidase: An03g01530, An04g05440.
* Hypoxanthine => Xanthine. Hypoxanthine + Oxygen + H2O <=> Xanthine + Hydrogen peroxide (R01769, EC 1.17.3.2). Catalysed by xanthine dehydrogenase/oxidase: An03g01530, An04g05440.
* GDP <=> GTP. ATP + GDP <=> ADP + GTP (R00330, EC 2.7.4.6). Catalysed by nucleoside-diphosphate kinase: An09g05870.
* D-Ribose 5-phosphate => 5-Phospho-alpha-D-ribose 1-diphosphate. ATP + D-Ribose 5-phosphate <=> AMP + 5-Phospho-alpha-D-ribose 1-diphosphate (R01049, EC 2.7.6.1). Catalysed by ribose-phosphate pyrophosphokinase: An02g09240, An04g05860, An07g02210.
* 1-(5'-Phosphoribosyl)-5-amino-4-imidazolecarboxamide <=> 5-Amino-4-imidazolecarboxyamide. 1-(5'-Phosphoribosyl)-5-amino-4-imidazolecarboxamide + Diphosphate <=> 5-Amino-4-imidazolecarboxyamide + 5-Phospho-alpha-D-ribose 1-diphosphate (R04378, EC 2.4.2.7). Catalysed by adenine phosphoribosyltransferase: An12g00320.
* Deoxyadenosine => Deoxyinosine. Deoxyadenosine + H2O <=> Deoxyinosine + Ammonia (R02556, EC 3.5.4.4). Catalysed by adenosine deaminase: An16g02890; adenosine deaminase CECR1: An08g10280.
* Adenine => 8-Hydroxyadenine. Adenine + NAD+ + H2O <=> 8-Hydroxyadenine + NADH + H+ (R12987, EC 1.17.1.4). Catalysed by xanthine dehydrogenase/oxidase: An03g01530, An04g05440.
* 8-Hydroxyadenine => 2,8-Dihydroxyadenine. 8-Hydroxyadenine + NAD+ + H2O <=> 2,8-Dihydroxyadenine + NADH + H+ (R12988, EC 1.17.1.4). Catalysed by xanthine dehydrogenase/oxidase: An03g01530, An04g05440.
* 8-Hydroxyadenine => 2,8-Dihydroxyadenine. 8-Hydroxyadenine + H2O + Oxygen <=> 2,8-Dihydroxyadenine + Hydrogen peroxide (R12990, EC 1.17.3.2). Catalysed by xanthine dehydrogenase/oxidase: An03g01530, An04g05440.
* Adenine => 8-Hydroxyadenine. Adenine + H2O + Oxygen <=> 8-Hydroxyadenine + Hydrogen peroxide (R12989, EC 1.17.3.2). Catalysed by xanthine dehydrogenase/oxidase: An03g01530, An04g05440.
* AMP <=> Adenine. AMP + Diphosphate <=> Adenine + 5-Phospho-alpha-D-ribose 1-diphosphate (R00190, EC 2.4.2.7). Catalysed by adenine phosphoribosyltransferase: An12g00320.
* Adenosine <=> AMP. ATP + Adenosine <=> ADP + AMP (R00185, EC 2.7.1.20). Catalysed by adenosine kinase: An17g01330.
* (S)-Ureidoglycolate <=> Urea + Glyoxylate. (S)-Ureidoglycolate <=> Glyoxylate + Urea (R00776, EC 4.3.2.3). Catalysed by ureidoglycolate lyase: An16g08100.
* ADP => AMP. ADP + H2O <=> AMP + Orthophosphate (R00122, EC 3.6.1.5). Catalysed by Golgi apyrase: An14g02370.
* ADP => P1,P4-Bis(5'-adenosyl)tetraphosphate. ADP + ATP <=> Orthophosphate + P1,P4-Bis(5'-adenosyl)tetraphosphate (R00126, EC 2.7.7.53). Catalysed by sulfate adenylyltransferase (ADP) / ATP adenylyltransferase: An16g07800.
* ATP => ADP. ATP + H2O <=> ADP + Orthophosphate (R00086, EC 3.6.1.5). Catalysed by Golgi apyrase: An14g02370.
* ATP => 3',5'-Cyclic AMP. ATP <=> 3',5'-Cyclic AMP + Diphosphate (R00089, EC 4.6.1.1). Catalysed by adenylate cyclase: An11g01520.
* GDP => GMP. GDP + H2O <=> GMP + Orthophosphate (R00328, EC 3.6.1.5). Catalysed by Golgi apyrase: An14g02370.
* N6-Succino-2-amino-2'-deoxyadenylate => dZMP. N6-Succino-2-amino-2'-deoxyadenylate <=> dZMP + Fumarate (R12851, EC 4.3.2.2). Catalysed by adenylosuccinate lyase: An02g04020.
* dZDP => dZTP. dZDP + ATP <=> dZTP + ADP (R12853, EC 2.7.4.6). Catalysed by nucleoside-diphosphate kinase: An09g05870.
* GTP => GDP. GTP + H2O <=> GDP + Orthophosphate (R00335, EC 3.6.1.5). Catalysed by Golgi apyrase: An14g02370.
* GTP => 3',5'-Cyclic GMP. GTP <=> 3',5'-Cyclic GMP + Diphosphate (R00434, EC 4.6.1.1). Catalysed by adenylate cyclase: An11g01520.
* ITP => IDP. ITP + H2O <=> IDP + Orthophosphate (R00719, EC 3.6.1.5). Catalysed by Golgi apyrase: An14g02370.
* IDP <=> ITP. ATP + IDP <=> ADP + ITP (R00722, EC 2.7.4.6). Catalysed by nucleoside-diphosphate kinase: An09g05870.
* IDP => IMP. IDP + H2O <=> IMP + Orthophosphate (R00961, EC 3.6.1.5). Catalysed by Golgi apyrase: An14g02370.
* ADP-ribose => alpha-D-Ribose 1-phosphate. ADP-ribose + H2O <=> alpha-D-Ribose 1-phosphate + AMP (R01885, EC 3.6.1.21). Catalysed by ADP-sugar diphosphatase: An03g04500.
* alpha-D-Ribose 1-phosphate <=> D-Ribose 5-phosphate (R01057, EC 5.4.2.2). Catalysed by phosphoglucomutase: An02g07650, An07g06780.
* dIDP <=> dITP. ATP + dIDP <=> ADP + dITP (R03530, EC 2.7.4.6). Catalysed by nucleoside-diphosphate kinase: An09g05870.
* Adenylyl sulfate => P1,P4-Bis(5'-adenosyl)tetraphosphate. Adenylyl sulfate + ATP <=> Sulfate + P1,P4-Bis(5'-adenosyl)tetraphosphate (R01618, EC 2.7.7.53). Catalysed by sulfate adenylyltransferase (ADP) / ATP adenylyltransferase: An16g07800.

## Modules complete in this genome
* De novo purine biosynthesis, PRPP + glutamine => IMP (M00048)
* Adenine ribonucleotide biosynthesis, IMP => ADP,ATP (M00049)
* Deoxyribonucleotide biosynthesis, ADP/GDP/CDP/UDP => dATP/dGTP/dCTP/dUTP (M00053)
* PRPP biosynthesis, ribose-5P => PRPP (M00005)
